Complex: Predicted complex ATF2-ATF3-ATF7-COP1 and others
Organism: Homo sapiens
Complex Portal accession: CPX-22454

Components:
- FOS (Protein c-Fos, UniProt P01100)
- JUN (Transcription factor Jun, UniProt P05412)
- ATF2 (Cyclic AMP-dependent transcription factor ATF-2, UniProt P15336)
- FOSL2 (Fos-related antigen 2, UniProt P15408)
- JUNB (Transcription factor JunB, UniProt P17275)
- JUND (Transcription factor JunD, UniProt P17535)
- ATF7 (Cyclic AMP-dependent transcription factor ATF-7, UniProt P17544)
- ATF3 (Cyclic AMP-dependent transcription factor ATF-3, UniProt P18847)
- ETV5 (ETS translocation variant 5, UniProt P41161)
- ETV1 (ETS translocation variant 1, UniProt P50549)
- FOSB (Protein FosB, UniProt P53539)
- CREB5 (Cyclic AMP-responsive element-binding protein 5, UniProt Q02930)
- DET1 (DET1 homolog, UniProt Q7L5Y6)
- STK40 (Serine/threonine-protein kinase 40, UniProt Q8N2I9)
- COP1 (E3 ubiquitin-protein ligase COP1, UniProt Q8NHY2)
- TRIB2 (Tribbles homolog 2, UniProt Q92519)
- TRIB1 (Tribbles homolog 1, UniProt Q96RU8)

hu.MAP: huMAP3_09690.1
Evidence: machine learning method evidence used in automatic assertion (ECO:0008004)